EMBL GEMs Thiohalomonas denitrificans HLD2: genome-scale metabolic model of Thiohalomonas denitrificans HLD2
Built automatically with CarveMe from the RefSeq genome (Machado et al. 2018, PMID 30192979).

The model has 1467 reactions, 1071 metabolites and 687 genes. Metabolites by compartment: cytosol 774, periplasm 187, extracellular space 110.
The model file names no subsystems; reactions are grouped by the subsystem or pathway that their identifiers have in BiGG, VMH, KEGG or MetaCyc, so a group may be only a fragment of its pathway.

Subsystems (reactions, genes):
- Glycerophospholipid metabolism: 187, 23
- Cofactor and Prosthetic Group Biosynthesis: 132, 116
- Exchange and demand reactions: 113, 0
- Transport, Inner Membrane: 103, 22
- Cell Envelope Biosynthesis: 100, 36
- Nucleotide Salvage Pathway: 87, 55
- Transport, Outer Membrane Porin: 55, 4
- Alternate Carbon Metabolism: 49, 43
- Lipopolysaccharide Biosynthesis / Recycling: 49, 23
- Transport: 42, 31
- Membrane Lipid Metabolism: 34, 11
- Inorganic Ion Transport and Metabolism: 33, 27
- Arginine and proline metabolism: 30, 25
- Murein Recycling: 27, 21
- Transport, extracellular: 22, 15
- Glycolysis / Gluconeogenesis: 21, 35
- Purine and Pyrimidine Biosynthesis: 20, 23
- Tyrosine, Tryptophan, and Phenylalanine Metabolism: 20, 22
- Methionine Metabolism: 19, 12
- Oxidative Phosphorylation: 17, 21
- Valine, leucine, and isoleucine metabolism: 15, 11
- Reactions with no subsystem: 14, 11
- Transport, Outer Membrane: 13, 8
- Cysteine Metabolism: 12, 16
- Threonine and Lysine Metabolism: 11, 14
- Pentose phosphate pathway: 11, 10
- Murein Biosynthesis: 11, 6
- PHAs Metabolism: 10, 1
- Pyruvate metabolism: 10, 10
- Histidine metabolism: 10, 14
- Folate Metabolism: 10, 8
- Citric Acid Cycle: 9, 6
- Nitrogen metabolism: 9, 12
- Glycine and Serine Metabolism: 9, 10
- Alanine and Aspartate Metabolism: 7, 12
- Aromatic Compound degradation: 7, 0
- 4 hydroxyphenylacetate catabolism: 6, 1
- Lysine metabolism: 6, 5
- Central Metabolism: 5, 7
- Glutamate metabolism: 5, 8
- NAD Metabolism: 5, 4
- Nucleotides: 4, 3
- Methylglyoxal Metabolism: 4, 5
- Energy Metabolism: 4, 2
- Carbohydrates and related molecules: 4, 2
- Anaplerotic Reactions: 4, 4
- Nucleotides and nucleic acids: 3, 2
- Amino Acid Metabolism: 3, 4
- Pyrimidine metabolism: 3, 2
- Folate biosynthesis: 3, 2
- Fatty acid activation: 3, 2
- Galactose metabolism: 3, 0
- Vitamins and Cofactor Biosynthesis: 3, 3
- Glycine, serine, alanine, and threonine metabolism: 3, 2
- Amino acids and related molecules: 3, 2
- Lipids: 2, 0
- Nucleotide Metabolism: 2, 2
- Purine synthesis: 2, 1
- Alternate Carbon and Nitrogen source, Amines and Polyamines Metabolism: 2, 0
- Other Amino Acid Metabolism: 2, 2
- Purine metabolism: 2, 1
- Riboflavin metabolism: 2, 2
- Fructose and mannose metabolism: 2, 2
- Glyoxylate and dicarboxylate metabolism: 2, 5
- Calvin cycle/Pentose phosphate pathway: 2, 1
- Starch and sucrose metabolism: 2, 2
- Biomass and maintenance functions: 2, 4
- TCA cycle: 2, 2
- Gluconeogenesis: 2, 3
- Respiration: 2, 2
- Glycogen and sucrose metabolism: 2, 2
- Urea cycle and metabolism of amino groups: 1, 0
- Tyrosine metabolism: 1, 0
- Aminosugars metabolism: 1, 1
- Thiamine metabolism: 1, 0
- IMP Biosynthesis: 1, 2
- Stickland Reaction: 1, 1
- Glycerolipid metabolism: 1, 1
- Transport, ABC system: 1, 0
- Putative Transporters: 1, 0
- Fatty Acid Degradation: 1, 1
- Fatty Acid Metabolism: 1, 0
- Wood Ljungadhl Pathway: 1, 1
- Membrane Metabolism: 1, 0
- Butanoate metabolism: 1, 1
- Channel-type facilitator: 1, 5
- Polyprenyl Metabolism: 1, 1
- Photosynthesis: 1, 1
- Inositol phosphate metabolism: 1, 2
- Nicotinate and nicotinamide metabolism: 1, 1
- Other: 1, 0
- Nitrite metabolism: 1, 1
- Arabinogalactan biosynthesis: 1, 1
- Glutathione metabolism: 1, 2
- Redox Metabolism: 1, 1
- Carbon fixation: 1, 2
- Pentose and glucuronate interconversions: 1, 0
- Glycine, serine and threonine metabolism: 1, 1
- Cofactor Metabolism: 1, 1
- Oxidoreduction of electron transfer metabolites: 1, 1
- SUCC transport: 1, 1
- Cofactor and Prosthetic Group Metabolism: 1, 4
- Tryptophan metabolism: 1, 1
- Sulfur metabolism: 1, 0

Biomass reaction Biomass reaction: 0.000215957 10-Formyltetrahydrofolate + 0.497466 L-Alanine + 0.000215957 S-Adenosyl-L-methionine + 0.286451 L-Arginine + 0.233442 L-Asparagine + 0.233442 L-Aspartate + 52.4155 ATP + 0.00504062 Calcium + 0.00504062 Chloride + 0.000557809 Coenzyme A + 9.68419e-05 Co2+ + 0.129292 CTP + 0.000686609 Cu2+ + 0.0886878 L-Cysteine + 0.0253397 DATP + 0.0261638 DCTP + 0.0261638 DGTP + 0.0253397 DTTP + 0.000215957 Flavin adenine dinucleotide oxidized + 0.00650293 Fe2+ + 0.00756142 Fe3+ + 0.254849 L-Glutamine + 0.254849 L-Glutamate + 0.59329 Glycine + 0.208303 GTP + 47.0666 H2O + 0.0917461 L-Histidine + 0.281354 L-Isoleucine + 0.189029 Potassium + 0.436303 L-Leucine + 0.332324 L-Lysine + 0.148832 L-Methionine + 0.00840103 Magnesium + 0.000215957 5,10-Methylenetetrahydrofolate + 0.000669178 Mn2+ + 9.68419e-05 Menaquinol 8 + 0.00177318 Nicotinamide adenine dinucleotide + 0.000432883 Nicotinamide adenine dinucleotide phosphate + 0.179414 L-Phenylalanine + 0.214074 L-Proline + 0.000215957 Pyridoxal 5'-phosphate + 0.000215957 Riboflavin + 0.208977 L-Serine + 0.004201 Sulfate + 0.000215957 5,6,7,8-Tetrahydrofolate + 0.000215957 Thiamine diphosphate + 0.245675 L-Threonine + 0.0550478 L-Tryptophan + 0.133541 L-Tyrosine + 0.0968419 Undecaprenyl-diphospho-N-acetylmuramoyl-(N-acetylglucosamine)-L-ala-D-glu-meso-2,6-diaminopimeloyl-D-ala-D-ala + 0.139553 UTP + 0.409798 L-Valine + 0.000330231 Zinc => 52.2462 ADP + 52.2462 H+ + 52.242 Phosphate + 0.749462 Diphosphate